Glycine biosynthesis in Gordonia mangrovi

Class: Amino-acid biosynthesis. Proteins placed by automatic annotation (unreviewed entries).

Sub-pathway: glycine from L-serine
Step 1 of 1: glycine hydroxymethyltransferase (EC 2.1.2.1). Genes: glyA (GIY30_16830, A0A6L7GSM1), glyA (GIY30_17800, A0A6L7GX52)
  (6R)-5,10-methylene-5,6,7,8-tetrahydrofolate + glycine + H2O = (6S)-5,6,7,8-tetrahydrofolate + L-serine [RHEA:15481]
